A KEGG organism pathway
Organism: Hipposideros armiger (great roundleaf bat) (Eukaryotes > Animals > Mammals > Chiroptera)
Projected from a reference pathway through KEGG orthologs, so not all of it need apply to this organism.

[Genes]
MDH1 (109378994): malate dehydrogenase, cytoplasmic [K00025; EC 1.1.1.37]
GLUD1 (109392212): glutamate dehydrogenase 1, mitochondrial isoform X1 [K00261; EC 1.4.1.3]
GLS (109393280): glutaminase kidney isoform, mitochondrial isoform X1 [K01425; EC 3.5.1.2]
GLS2 (109396845): glutaminase liver isoform, mitochondrial [K01425; EC 3.5.1.2]
FXYD2 (109385315): sodium/potassium-transporting ATPase subunit gamma isoform X1 [K01538]
ATP1A3 (109374464): sodium/potassium-transporting ATPase subunit alpha-3 isoform X1 [K01539; EC 7.2.2.13]
ATP1A2 (109386501): sodium/potassium-transporting ATPase subunit alpha-2 [K01539; EC 7.2.2.13]
ATP1A1 (109392813): sodium/potassium-transporting ATPase subunit alpha-1 [K01539; EC 7.2.2.13]
ATP1B4 (109377058): LOW QUALITY PROTEIN: protein ATP1B4 [K01540]
ATP1B3 (109384530): sodium/potassium-transporting ATPase subunit beta-3 [K01540]
ATP1B1 (109385316): sodium/potassium-transporting ATPase subunit beta-1 [K01540]
109385672: sodium/potassium-transporting ATPase subunit beta [K01540]
ATP1B2 (109394700): sodium/potassium-transporting ATPase subunit beta-2 isoform X1 [K01540]
PCK1 (109380001): phosphoenolpyruvate carboxykinase, cytosolic [GTP] [K01596; EC 4.1.1.32]
PCK2 (109393663): phosphoenolpyruvate carboxykinase [GTP], mitochondrial [K01596; EC 4.1.1.32]
AQP1 (109381376): aquaporin-1 [K09864]
SLC9A3 (109371685): sodium/hydrogen exchanger 3 [K12040]
SLC4A4 (109393717): electrogenic sodium bicarbonate cotransporter 1 isoform X1 [K13575]
SLC38A3 (109377746): sodium-coupled neutral amino acid transporter 3 isoform X1 [K13576]
SLC25A10 (109392999): solute carrier family 25 (mitochondrial dicarboxylate transporter), member 10 [K13577]
CA4 (109379780): carbonic anhydrase 4 [K18246; EC 4.2.1.1]

Name of this pathway: Proximal tubule bicarbonate reclamation - Hipposideros armiger (great roundleaf bat)
KEGG pathway hai04964
Class: Organismal Systems > Excretory system
